# A0A8I6AG65
Organism: Rattus norvegicus (translated from human by orthology)
Identifier: A0A8I6AG65

Regulation collected from pathway and interaction resources:
- Cdk1 (Cyclin-dependent kinase 1) acts on A0A8I6AG65 [HINT, HPRD, PhosphoPoint, PhosphoSite, SIGNOR, dbPTM, iPTMnet; PMID 11687586, 19162005, 19690332]
- Akt1 (RAC-alpha serine/threonine-protein kinase) acts on A0A8I6AG65 [PhosphoSite, iPTMnet; PMID 19162005]
- Tp53 (Cellular tumor antigen p53) activates A0A8I6AG65 [SPIKE, Wang; PMID 18431400]
- Signalling regulators without a cited paper, each activates A0A8I6AG65: A6K2L5, Dyrk2, Prkaca, Prkci, Tgfb1, Tgfbr2 [Wang]; Akt3 [KEGG]; Grk5, Tnni3k [PhosphoNetworks, Wang]
- A6HC66 induces transcription of A0A8I6AG65 [GOA; PMID 19652095]
- Etv4 induces transcription of A0A8I6AG65 [ExTRI, NTNU.Curated; PMID 21613609]
- Foxp3 regulates transcription of A0A8I6AG65 [HTRIdb; PMID 20554955]
- Smad2 (SMAD family member 2) induces transcription of A0A8I6AG65 [ExTRI, NTNU.Curated; PMID 21613609]
- Smad3 (SMAD family member 3) induces transcription of A0A8I6AG65 [ExTRI, NTNU.Curated; PMID 21613609]
- Smad4 (SMAD family member 4) induces transcription of A0A8I6AG65 [ExTRI, NTNU.Curated; PMID 21613609]